One subsystem of EMBL GEMs Kerstersia gyiorum CG1, a genome-scale metabolic model of Kerstersia gyiorum CG1: 6 reactions and 3 genes.
The model file names no subsystems; reactions are grouped by the subsystem or pathway that their identifiers have in BiGG, VMH, KEGG or MetaCyc, so a group may be only a fragment of its pathway.

1. Acetyl CoA C acyltransferase  decanoyl CoA, EC 2.3.1.16
   Acetyl-CoA + Decanoyl CoA ⇌ 3-Oxododecanoyl-CoA + CoA  (cytosol)
   Genes: WP_068371541.1

2. Acetyl CoA C acyltransferase  dodecanoyl CoA
   Acetyl-CoA + Dodecanoyl CoA n C120CoA ⇌ 3-Oxotetradecanoyl-CoA + CoA  (cytosol)
   Genes: WP_068371541.1

3. Acyl CoA dehydrogenase  2 methylbutnoyl CoA, EC 1.3.99.2
   O2 + 2 2-Methylbutanoyl-CoA → 2 H2O + 2 Trans-2-Methylbut-2-enoyl-CoA  (cytosol)
   Genes: ACEW7X_RS13805

4. Acyl CoA dehydrogenase  decanoyl CoA, EC 1.1.1, 1.3.99.3
   NAD+ + Decanoyl CoA ⇌ Trans-Dec-2-enoyl-CoA + H+ + NADH  (cytosol)

5. Acyl CoA dehydrogenase  dodecanoyl CoA
   NAD+ + Dodecanoyl CoA n C120CoA ⇌ H+ + NADH + Trans Dodec 2 enoyl CoA  (cytosol)

6. 3 hydroxyacyl CoA dehydrogenase
   NAD+ + 3-Hydroxy-2-methylpropanoate → H+ + NADH + S Methylmalonate semialdehyde  (cytosol)
   Genes: WP_068371062.1

Genes: WP_068371541.1, ACEW7X_RS13805, WP_068371062.1

Subsystem: Lipids